L-isoleucine biosynthesis in Buttiauxella brennerae ATCC 51605

Class: Amino-acid biosynthesis. Proteins placed by automatic annotation (unreviewed entries).

Sub-pathway: 2-oxobutanoate from L-threonine
Step 1 of 1: threonine ammonia-lyase (EC 4.3.1.19). Genes: ilvA (M975_3939, A0A1B7IFS3)
  L-threonine = 2-oxobutanoate + NH4(+) [RHEA:22108]

Sub-pathway: L-isoleucine from 2-oxobutanoate
Step 1 of 4: acetolactate synthase (EC 2.2.1.6). Genes: M975_3935 (A0A1B7IFR4), M975_0519 (A0A1B7IVI4), M975_0518 (A0A1B7IVM0), M975_0127 (A0A1B7IWQ2), M975_0126 (A0A1B7IWQ5)
  2 pyruvate + H(+) = (2S)-2-acetolactate + CO2 [RHEA:25249]
Step 2 of 4: ketol-acid reductoisomerase (NADP(+)) (EC 1.1.1.86); ketol-acid reductoisomerase [NAD(P)(+)] (EC 1.1.1.383). Genes: ilvC (M975_3941, A0A1B7IFU9)
  (2R)-2,3-dihydroxy-3-methylbutanoate + NADP(+) = (2S)-2-acetolactate + NADPH + H(+) [RHEA:22068]
  (2R,3R)-2,3-dihydroxy-3-methylpentanoate + NADP(+) = (S)-2-ethyl-2-hydroxy-3-oxobutanoate + NADPH + H(+) [RHEA:13493]
Step 3 of 4: dihydroxy-acid dehydratase (EC 4.2.1.9). Genes: M975_3132 (A0A1B7IJF7)
  (2R)-2,3-dihydroxy-3-methylbutanoate = 3-methyl-2-oxobutanoate + H2O [RHEA:24809]
Step 3 of 4: dihydroxy-acid dehydratase (EC 4.2.1.9). Genes: ilvD (M975_3938, A0A1B7IFS7)
  (2R,3R)-2,3-dihydroxy-3-methylpentanoate = (S)-3-methyl-2-oxopentanoate + H2O [RHEA:27694]
  (2R)-2,3-dihydroxy-3-methylbutanoate = 3-methyl-2-oxobutanoate + H2O [RHEA:24809]
Step 4 of 4: branched-chain-amino-acid transaminase (EC 2.6.1.42). Genes: ilvE (M975_3937, A0A1B7IFW6)
  L-valine + 2-oxoglutarate = 3-methyl-2-oxobutanoate + L-glutamate [RHEA:24813]
  L-isoleucine + 2-oxoglutarate = (S)-3-methyl-2-oxopentanoate + L-glutamate [RHEA:24801]
  L-leucine + 2-oxoglutarate = 4-methyl-2-oxopentanoate + L-glutamate [RHEA:18321]
